Organism: Croceibacterium salegens. Proteins placed by automatic annotation (unreviewed entries).

Sub-pathway: UDP from UMP (UMPK route)
Step 1 of 1: UMP kinase (EC 2.7.4.22). Genes: pyrH (GRI89_14135, A0A6I4SZK9)
  UMP + ATP = UDP + ADP [RHEA:24400]

Sub-pathway: CTP from UDP
Step 2 of 2: CTP synthase (glutamine hydrolyzing) (EC 6.3.4.2). Genes: pyrG (GRI89_08660, A0A6I4SUM3)
  UTP + L-glutamine + ATP + H2O = CTP + L-glutamate + ADP + phosphate + 2 H(+) [RHEA:26426]
  UTP + NH4(+) + ATP = CTP + ADP + phosphate + 2 H(+) [RHEA:16597]
  L-glutamine + H2O = L-glutamate + NH4(+) [RHEA:15889]

Pathway: CTP biosynthesis via de novo pathway (pyrimidine metabolism) in Croceibacterium salegens.
